# Cell wall organisation > cell wall proteins > hydroxyproline-rich glycoprotein activities > arabinogalactan-protein activities > arabinogalactan protein glycosylation

Organism: Hordeum vulgare
Source: MapMan bin assignment (PLAZA 5.0)

Cell wall organisation > cell wall proteins > hydroxyproline-rich glycoprotein activities > arabinogalactan-protein activities > arabinogalactan protein glycosylation > hydroxyproline O-galactosyltransferase (GALT) (7):
- Horvu_MOREX_5H01G049600
- Horvu_MOREX_5H01G641000
- Horvu_MOREX_1H01G090500
- Horvu_MOREX_7H01G419000
- Horvu_MOREX_5H01G640100
- Horvu_MOREX_1H01G040400
- Horvu_MOREX_4H01G031300

Cell wall organisation > cell wall proteins > hydroxyproline-rich glycoprotein activities > arabinogalactan-protein activities > arabinogalactan protein glycosylation > hydroxyproline-O-galactosyltransferase (HPGT) (2):
Horvu_MOREX_7H01G153100, Horvu_MOREX_7H01G375000

Identifier: 21.4.1.1.5
Parent bin: Cell wall organisation > cell wall proteins > hydroxyproline-rich glycoprotein activities > arabinogalactan-protein activities
Child terms with annotated genes: Cell wall organisation > cell wall proteins > hydroxyproline-rich glycoprotein activities > arabinogalactan-protein activities > arabinogalactan protein glycosylation > hydroxyproline O-galactosyltransferase (GALT) (7); Cell wall organisation > cell wall proteins > hydroxyproline-rich glycoprotein activities > arabinogalactan-protein activities > arabinogalactan protein glycosylation > hydroxyproline-O-galactosyltransferase (HPGT) (2)
